EMBL GEMs Gordonia malaquae NBRC 108250: genome-scale metabolic model of Gordonia malaquae NBRC 108250
Built automatically with CarveMe from the RefSeq genome (Machado et al. 2018, PMID 30192979).

The model has 1268 reactions, 902 metabolites and 747 genes. Metabolites by compartment: cytosol 683, extracellular space 121, periplasm 98.
The model file names no subsystems; reactions are grouped by the subsystem or pathway that their identifiers have in BiGG, VMH, KEGG or MetaCyc, so a group may be only a fragment of its pathway.

Subsystems (reactions, genes):
- Exchange and demand reactions: 121, 0
- Cofactor and Prosthetic Group Biosynthesis: 108, 109
- Transport, Inner Membrane: 98, 51
- Transport: 77, 62
- Nucleotide Salvage Pathway: 73, 53
- Cell Envelope Biosynthesis: 61, 39
- Alternate Carbon Metabolism: 60, 46
- Membrane Lipid Metabolism: 45, 26
- Glycerophospholipid metabolism: 40, 18
- Transport, Outer Membrane Porin: 35, 0
- Transport, extracellular: 33, 22
- Arginine and proline metabolism: 30, 27
- Inorganic Ion Transport and Metabolism: 30, 16
- Glycolysis / Gluconeogenesis: 23, 24
- Purine and Pyrimidine Biosynthesis: 21, 23
- Reactions with no subsystem: 20, 12
- Tyrosine, Tryptophan, and Phenylalanine Metabolism: 20, 20
- Methionine Metabolism: 18, 15
- Valine, leucine, and isoleucine metabolism: 16, 13
- Oxidative Phosphorylation: 15, 30
- Folate Metabolism: 15, 15
- Citric Acid Cycle: 14, 22
- Threonine and Lysine Metabolism: 12, 14
- Histidine metabolism: 11, 11
- Fatty Acid Metabolism: 10, 9
- Transport, Outer Membrane: 9, 0
- Pyruvate metabolism: 9, 14
- Membrane Metabolism: 9, 1
- Pentose phosphate pathway: 9, 7
- Redox Metabolism: 8, 11
- Glycine and Serine Metabolism: 8, 9
- Phosphate and sulfur: 8, 2
- Anaplerotic Reactions: 8, 7
- Vitamins and Cofactor Biosynthesis: 7, 6
- Cysteine Metabolism: 7, 10
- Alanine and Aspartate Metabolism: 7, 10
- Nitrogen metabolism: 7, 6
- Lysine metabolism: 6, 5
- Lipids: 5, 6
- Sulfur metabolism: 5, 4
- Methylglyoxal Metabolism: 5, 5
- Glutamate metabolism: 5, 7
- Aromatic Compounds Degradation, B Ketoadipate pathway: 4, 2
- 4 hydroxyphenylacetate catabolism: 4, 1
- Aromatic Compounds Degradation, Toluene Pathway: 4, 2
- Carbohydrates and related molecules: 4, 2
- Polyprenyl Metabolism: 4, 1
- Valine, leucine and isoleucine degradation: 4, 4
- Energy Metabolism: 4, 4
- 1 2 Propanediol Catabolism: 3, 1
- Fatty Acid Degradation: 3, 10
- Nucleotide Metabolism: 3, 3
- TCA cycle: 3, 4
- Membrane bioenergetics: 3, 2
- Fatty acid activation: 3, 7
- Glyoxylate Metabolism: 3, 1
- Glycine, serine, alanine, and threonine metabolism: 3, 2
- Amino Acid Metabolism: 3, 5
- PHAs Metabolism: 2, 1
- Tyrosine metabolism: 2, 1
- Propanoate metabolism: 2, 9
- Purine synthesis: 2, 1
- Glycerolipid metabolism: 2, 3
- Purine metabolism: 2, 2
- Other Amino Acid Metabolism: 2, 2
- Glycine, serine and threonine metabolism: 2, 2
- Butanoate metabolism: 2, 2
- Nucleotides: 2, 2
- Riboflavin metabolism: 2, 2
- Glyoxylate and dicarboxylate metabolism: 2, 3
- Glutathione metabolism: 2, 1
- Putative Transporters: 2, 1
- Channel-type facilitator: 2, 4
- Starch and sucrose metabolism: 2, 2
- Mannitol Metabolism: 2, 0
- Sugar Metabolism: 2, 1
- Biomass and maintenance functions: 2, 3
- Gluconeogenesis: 2, 1
- Respiration: 2, 2
- Cofactor Metabolism: 2, 2
- Benzoate degradation: 1, 2
- Urea cycle and metabolism of amino groups: 1, 1
- Aminosugars metabolism: 1, 1
- Carbohydrate Metabolism: 1, 0
- Transport of unknown mechanism: 1, 0
- Thiamine metabolism: 1, 1
- IMP Biosynthesis: 1, 2
- Murein Recycling: 1, 1
- Stickland Reaction: 1, 0
- Ubiquinone Biosynthesis: 1, 1
- Alternate Carbon and Nitrogen source, Amines and Polyamines Metabolism: 1, 1
- Pyrimidine metabolism: 1, 1
- Lysine biosynthesis: 1, 0
- Folate biosynthesis: 1, 0
- UTP/CTP de novo Synthesis: 1, 1
- Fatty acid synthesis: 1, 0
- Methane metabolism: 1, 2
- Galactose metabolism: 1, 1
- One carbon pool by folate: 1, 1
- Terpenoid backbone biosynthesis: 1, 1
- Citrate cycle (TCA cycle): 1, 1
- ICIT transport: 1, 1
- Respiratory chain: 1, 0
- Fructose and mannose metabolism: 1, 1
- Photosynthesis: 1, 1
- Inositol phosphate metabolism: 1, 1
- Inositol Metabolism: 1, 1
- NAD Metabolism: 1, 1
- Nicotinate and nicotinamide metabolism: 1, 1
- Other: 1, 0
- Nitrite metabolism: 1, 1
- Central Metabolism: 1, 2
- Photorespiration/Glyoxylate Degredation: 1, 0
- CoA Biosynthesis: 1, 1
- Amino acids and related molecules: 1, 0
- Oxidoreduction of electron transfer metabolites: 1, 1
- FUM transport: 1, 0
- Cofactor and Prosthetic Group Metabolism: 1, 5
- Tryptophan metabolism: 1, 2
- UREA CYCLE: 1, 3
- Nucleotides and nucleic acids: 1, 0

Biomass reaction Biomass reaction: 0.000215957 10-Formyltetrahydrofolate + 0.497466 L-Alanine + 0.000215957 S-Adenosyl-L-methionine + 0.286451 L-Arginine + 0.233442 L-Asparagine + 0.233442 L-Aspartate + 52.4155 ATP + 0.00504062 Calcium + 0.00504062 Chloride + 0.000557809 Coenzyme A + 9.68419e-05 Co2+ + 0.129292 CTP + 0.000686609 Cu2+ + 0.0886878 L-Cysteine + 0.0253397 DATP + 0.0261638 DCTP + 0.0261638 DGTP + 0.0253397 DTTP + 0.000215957 Flavin adenine dinucleotide oxidized + 0.00650293 Fe2+ + 0.00756142 Fe3+ + 0.254849 L-Glutamine + 0.254849 L-Glutamate + 0.59329 Glycine + 0.208303 GTP + 47.0666 H2O + 0.0917461 L-Histidine + 0.281354 L-Isoleucine + 0.189029 Potassium + 0.436303 L-Leucine + 0.332324 L-Lysine + 0.148832 L-Methionine + 0.00840103 Magnesium + 0.000215957 5,10-Methylenetetrahydrofolate + 0.000669178 Mn2+ + 9.68419e-05 Menaquinol 8 + 0.00177318 Nicotinamide adenine dinucleotide + 0.000432883 Nicotinamide adenine dinucleotide phosphate + 0.179414 L-Phenylalanine + 0.214074 L-Proline + 0.000215957 Pyridoxal 5'-phosphate + 0.000215957 Riboflavin + 0.208977 L-Serine + 0.004201 Sulfate + 0.000215957 5,6,7,8-Tetrahydrofolate + 0.000215957 Thiamine diphosphate + 0.245675 L-Threonine + 0.0550478 L-Tryptophan + 0.133541 L-Tyrosine + 0.0968419 Undecaprenyl-diphospho-N-acetylmuramoyl-(N-acetylglucosamine)-L-ala-D-glu-meso-2,6-diaminopimeloyl-D-ala-D-ala + 0.139553 UTP + 0.409798 L-Valine + 0.000330231 Zinc => 52.2462 ADP + 52.2462 H+ + 52.242 Phosphate + 0.749462 Diphosphate